Acetyl-CoA biosynthesis in Ralstonia insidiosa

Class: Metabolic intermediate biosynthesis. Proteins placed by automatic annotation (unreviewed entries).

Sub-pathway: acetyl-CoA from acetate
Step 1 of 2: acetate kinase (EC 2.7.2.1). Genes: ackA (A9Y76_21275, A0A192A3Z1)
  acetate + ATP = acetyl phosphate + ADP [RHEA:11352]
